# Ribosome - Mycobacterium paraterrae
KEGG pathway mpaa03010
Organism: Mycobacterium paraterrae (Prokaryotes > Bacteria > Actinomycetota > Mycobacterium)
Projected from a reference pathway through KEGG orthologs, so not all of it need apply to this organism.
Class: Genetic Information Processing > Translation

[Genes]
MKK62_07330: 16S ribosomal RNA [K01977]
MKK62_11690: 16S ribosomal RNA [K01977]
MKK62_07335: 23S ribosomal RNA [K01980]
MKK62_11695: 23S ribosomal RNA [K01980]
rrf (MKK62_07340): 5S ribosomal RNA [K01985]
rrf (MKK62_11700): 5S ribosomal RNA [K01985]
rpsA (MKK62_11440): 30S ribosomal protein S1 [K02945]
rpsB (MKK62_16110): 30S ribosomal protein S2 [K02967]
rpsC (MKK62_20045): 30S ribosomal protein S3 [K02982]
rpsD (MKK62_19620): 30S ribosomal protein S4 [K02986]
rpsE (MKK62_19945): 30S ribosomal protein S5 [K02988]
rpsF (MKK62_26120): 30S ribosomal protein S6 [K02990]
rpsG (MKK62_20205): 30S ribosomal protein S7 [K02992]
rpsH (MKK62_19960): 30S ribosomal protein S8 [K02994]
rpsI (MKK62_19540): 30S ribosomal protein S9 [K02996]
rpsJ (MKK62_20080): 30S ribosomal protein S10 [K02946]
rpsK (MKK62_19625): 30S ribosomal protein S11 [K02948]
rpsL (MKK62_20210): 30S ribosomal protein S12 [K02950]
rpsM (MKK62_19630): 30S ribosomal protein S13 [K02952]
MKK62_19965: type Z 30S ribosomal protein S14 [K02954]
rpsN (MKK62_24115): 30S ribosomal protein S14 [K02954]
rpsO (MKK62_15650): 30S ribosomal protein S15 [K02956]
rpsP (MKK62_16215): 30S ribosomal protein S16 [K02959]
rpsQ (MKK62_20030): 30S ribosomal protein S17 [K02961]
rpsR (MKK62_24120): 30S ribosomal protein S18 [K02963]
rpsR (MKK62_26110): 30S ribosomal protein S18 [K02963]
rpsS (MKK62_20055): 30S ribosomal protein S19 [K02965]
rpsT (MKK62_08650): 30S ribosomal protein S20 [K02968]
rplA (MKK62_20360): 50S ribosomal protein L1 [K02863]
rplB (MKK62_20060): 50S ribosomal protein L2 [K02886]
rplC (MKK62_20075): 50S ribosomal protein L3 [K02906]
rplD (MKK62_20070): 50S ribosomal protein L4 [K02926]
rplE (MKK62_19970): 50S ribosomal protein L5 [K02931]
rplF (MKK62_19955): 50S ribosomal protein L6 [K02933]
rplI (MKK62_26105): 50S ribosomal protein L9 [K02939]
rplJ (MKK62_20290): 50S ribosomal protein L10 [K02864]
rplK (MKK62_20365): 50S ribosomal protein L11 [K02867]
rplL (MKK62_20285): 50S ribosomal protein L7/L12 [K02935]
rplM (MKK62_19545): 50S ribosomal protein L13 [K02871]
rplN (MKK62_19980): 50S ribosomal protein L14 [K02874]
rplO (MKK62_19935): 50S ribosomal protein L15 [K02876]
rplP (MKK62_20040): 50S ribosomal protein L16 [K02878]
rplQ (MKK62_19610): 50S ribosomal protein L17 [K02879]
rplR (MKK62_19950): 50S ribosomal protein L18 [K02881]
rplS (MKK62_16190): 50S ribosomal protein L19 [K02884]
rplT (MKK62_11560): 50S ribosomal protein L20 [K02887]
rplU (MKK62_08380): 50S ribosomal protein L21 [K02888]
rplV (MKK62_20050): 50S ribosomal protein L22 [K02890]
rplW (MKK62_01985): 50S ribosomal protein L23 [K02892]
rplW (MKK62_20065): 50S ribosomal protein L23 [K02892]
rplX (MKK62_19975): 50S ribosomal protein L24 [K02895]
MKK62_05080: 50S ribosomal protein L25/general stress protein Ctc [K02897]
rpmA (MKK62_08385): 50S ribosomal protein L27 [K02899]
rpmB (MKK62_16390): 50S ribosomal protein L28 [K02902]
rpmB (MKK62_24105): 50S ribosomal protein L28 [K02902]
rpmC (MKK62_20035): 50S ribosomal protein L29 [K02904]
rpmD (MKK62_19940): 50S ribosomal protein L30 [K02907]
rpmE (MKK62_07245): 50S ribosomal protein L31 [K02909]
MKK62_24095: type B 50S ribosomal protein L31 [K02909]
rpmF (MKK62_04730): 50S ribosomal protein L32 [K02911]
rpmG (MKK62_20400): 50S ribosomal protein L33 [K02913]
rpmG (MKK62_24110): 50S ribosomal protein L33 [K02913]
rpmH (MKK62_26365): 50S ribosomal protein L34 [K02914]
rpmI (MKK62_11555): 50S ribosomal protein L35 [K02916]
rpmJ (MKK62_19635): 50S ribosomal protein L36 [K02919]
